Purine biosynthesis in Desulfopila IMCC35008

Genome GCF_010646885.2 (Thermodesulfobacteriota); 14 of 20 orthologous groups present.

- PurF, Glutamine phosphoribosylpyrophosphate amidotransferase (COG0034; EC 2.4.2.14): GA520_RS24880 (WP_163336108.1, 471 aa)
- PurD, Phosphoribosylamine-glycine ligase (COG0151; EC 6.3.4.13): GA520_RS09840 (WP_163336773.1, 592 aa)
- PurN, Folate-dependent phosphoribosylglycinamide formyltransferase (COG0299; EC 2.1.2.2): GA520_RS08015 (WP_163339349.1, 193 aa)
- PurL1, Phosphoribosylformylglycinamidine (FGAM) synthase, synthetase domain (COG0046; EC 6.3.5.3): GA520_RS25410 (WP_163336205.1, 1265 aa)
- PurL2, Phosphoribosylformylglycinamidine (FGAM) synthase, glutamine amidotransferase domain (COG0047; EC 6.3.5.3): GA520_RS25410 (WP_163336205.1, 1265 aa)
- PurM, Phosphoribosylaminoimidazole (AIR) synthetase (COG0150; EC 6.3.3.1): GA520_RS10620 (WP_163336630.1, 350 aa)
- PurE, Phosphoribosylcarboxyaminoimidazole (NCAIR) mutase (COG0041; EC 5.4.99.18): GA520_RS09840 (WP_163336773.1, 592 aa)
- PurC, Phosphoribosylaminoimidazole-succinocarboxamide (SAICAR) synthase (COG0152; EC 6.3.2.6): GA520_RS11005 (WP_163336562.1, 297 aa)
- PurB, Adenylosuccinate lyase (COG0015; EC 4.3.2.2): GA520_RS10175 (WP_240910070.1, 471 aa)
- PurH, Phosphoribosylaminoimidazolecarboxamide formyltransferase (AICAR transformylase) (COG0138; EC 2.1.2.3): GA520_RS01940 (WP_163340268.1, 429 aa), GA520_RS08010 (WP_163339350.1, 206 aa)
- PurA, Adenylosuccinate synthase (COG0104; EC 6.3.4.4): GA520_RS09585 (WP_163336818.1, 432 aa)
- GuaB, IMP dehydrogenase/GMP reductase (COG0516; EC 1.1.1.205): GA520_RS17605 (WP_163337732.1, 489 aa)
- GuaA1, GMP synthase, glutamine amidotransferase domain (COG0518; EC 6.3.5.2): GA520_RS17600 (WP_205749253.1, 516 aa), GA520_RS18150 (WP_163337830.1, 236 aa), GA520_RS18985 (WP_163338814.1, 232 aa)
- GuaA2, GMP synthase, PP-ATPase domain/subunit (COG0519; EC 6.3.5.2): GA520_RS17600 (WP_205749253.1, 516 aa)
Not found in this genome: PurT (COG0027), PurU (COG0788), PurS (COG1828), PurK (COG0026), PurP (COG1759), PurO (COG3363)
